# Solute transport > carrier-mediated transport > TOC superfamily > sugar efflux transporter (SWEET)

Organism: Glycine max
Source: MapMan bin assignment (PLAZA 5.0)

Genes assigned to this bin (48):
- SWEET37 (sugar efflux transporter SWEET37)
- SWEET1 (sugar efflux transporter SWEET1)
- SWEET8 (sugar efflux transporter SWEET8)
- Glyma.06G200800
- SWEET52 (sugar efflux transporter SWEET52)
- SWEET48 (sugar efflux transporter SWEET48)
- SWEET46 (sugar efflux transporter SWEET46)
- SWEET47 (sugar efflux transporter SWEET47)
- SWEET38 (sugar efflux transporter SWEET38)
- LOC113000740 (bidirectional sugar transporter SWEET4)
- SWEET33 (sugar efflux transporter SWEET33)
- SWEET39 (sugar efflux transporter SWEET39)
- SWEET9 (sugar efflux transporter SWEET9)
- SWEET29 (sugar efflux transporter SWEET29)
- LOC100787235 (bidirectional sugar transporter N3)
- SWEET15 (sugar efflux transporter SWEET15)
- SWEET10 (sugar efflux transporter SWEET10)
- SWEET5 (sugar efflux transporter SWEET5)
- SWEET26 (sugar efflux transporter SWEET26)
- LOC100794159 (sugar efflux transporter)
- SWEET30 (sugar efflux transporter SWEET30)
- SWEET43 (sugar efflux transporter SWEET43)
- SWEET11 (sugar efflux transporter SWEET11)
- SWEET44 (sugar efflux transporter SWEET44)
- SWEET20 (sugar efflux transporter SWEET20)
- SWEET28 (sugar efflux transporter SWEET28)
- SWEET14 (sugar efflux transporter SWEET14)
- SWEET50 (sugar efflux transporter SWEET50)
- SWEET25 (sugar efflux transporter SWEET25)
- SWEET21 (sugar efflux transporter SWEET21)
- SWEET42 (sugar efflux transporter SWEET42)
- SWEET16 (sugar efflux transporter SWEET16)
- SWEET2 (sugar efflux transporter SWEET2)
- SWEET17 (sugar efflux transporter SWEET17)
- SWEET32 (sugar efflux transporter SWEET32)
- LOC100802303 (bidirectional sugar transporter SWEET4)
- SWEET13 (sugar efflux transporter SWEET13)
- LOC100791106 (bidirectional sugar transporter SWEET12)
- SWEET40 (sugar efflux transporter SWEET40)
- SWEET4 (sugar efflux transporter SWEET4)
- SWEET31 (sugar efflux transporter SWEET31)
- SWEET41 (sugar efflux transporter SWEET41)
- SWEET24 (sugar efflux transporter SWEET24)
- SWEET34 (sugar efflux transporter SWEET34)
- SWEET49 (sugar efflux transporter SWEET49)
- SWEET45 (sugar efflux transporter SWEET45)
- SWEET7 (sugar efflux transporter SWEET7)
- SWEET36 (sugar efflux transporter SWEET36)

Identifier: 24.2.6.1
Parent bin: Solute transport > carrier-mediated transport > TOC superfamily
